# Sulfur metabolism - Eriocheir sinensis (Chinese mitten crab)
KEGG pathway esn00920
Organism: Eriocheir sinensis (Chinese mitten crab) (Eukaryotes > Animals > other Arthropods > Crustaceans)
Projected from a reference pathway through KEGG orthologs, so not all of it need apply to this organism.
Class: Metabolism > Energy metabolism

Sulfur is an essential element for life and the metabolism of organic sulfur compounds plays an important role in the global sulfur cycle. Sulfur occurs in various oxidation states ranging from +6 in sulfate to -2 in sulfide (H2S). Sulfate reduction can occur in both an energy consuming assimilatory pathway and an energy producing dissimilatory pathway. The assimilatory pathway, which is found in a wide range of organisms, produces reduced sulfur compounds for the biosynthesis of S-containing amino acids and does not lead to direct excretion of sulfide. In the dissimilatory pathway, which is restricted to obligatory anaerobic bacterial and archaeal lineages, sulfate (or sulfur) is the terminal electron acceptor of the respiratory chain producing large quantities of inorganic sulfide. Both pathways start from the activation of sulfate by reaction with ATP to form adenylyl sulfate (APS). In the assimilatory pathway APS is converted to 3'-phosphoadenylyl sulfate (PAPS) and then reduced to sulfite, and sulfite is further reduced to sulfide by the assimilatory sulfite reductase. In the dissimilatory pathway APS is directly reduced to sulfite, and sulfite is further reduced to sulfide by the dissimilatory sulfite reductase. The capacity for oxidation of sulfur is quite widespread among bacteria and archaea, comprising phototrophs and chemolithoautotrophs. The SOX (sulfur-oxidation) system is a well-known sulfur oxidation pathway and is found in both photosynthetic and non-photosynthetic sulfur-oxidizing bacteria. Green sulfur bacteria and purple sulfur bacteria carry out anoxygenic photosynthesis with reduced sulfur compounds such as sulfide and elemental sulfur, as well as thiosulfate (in some species with the SOX system), as the electron donor for photoautotrophic growth. In some chemolithoautotrophic sulfur oxidizers (such as Thiobacillus denitrificans), it has been suggested that dissimilatory sulfur reduction enzymes operate in the reverse direction, forming a sulfur oxidation pathway from sulfite to APS and then to sulfate.

Reactions
  Sulfate <=> Adenylyl sulfate. ATP + Sulfate <=> Diphosphate + Adenylyl sulfate (R00529, EC 2.7.7.4). Catalysed by 3'-phosphoadenosine 5'-phosphosulfate synthase: Papss (126984639).
  Adenylyl sulfate => 3'-Phosphoadenylyl sulfate. ATP + Adenylyl sulfate <=> ADP + 3'-Phosphoadenylyl sulfate (R00509, EC 2.7.1.25). Catalysed by 3'-phosphoadenosine 5'-phosphosulfate synthase: Papss.
  3'-Phosphoadenylyl sulfate => Adenylyl sulfate. 3'-Phosphoadenylyl sulfate + H2O <=> Adenylyl sulfate + Orthophosphate (R00508, EC 3.1.3.7). Catalysed by 3'(2'), 5'-bisphosphate nucleotidase: 126998123; Golgi-resident PAP phosphatase: 127002062.
  Sulfite => Sulfate. Sulfite + Oxygen + H2O <=> Sulfate + Hydrogen peroxide (R00533, EC 1.8.3.1). Catalysed by sulfite oxidase: shop (127004482), 127004700.
  Hydrogen sulfide => S-Sulfanylglutathione. Hydrogen sulfide + Glutathione + Quinone <=> S-Sulfanylglutathione + Hydroquinone (R11929, EC 1.8.5.8). Catalysed by eukaryotic sulfide quinone oxidoreductase: Sqor (126997801).
  S-Sulfanylglutathione => Sulfite. S-Sulfanylglutathione + Oxygen + H2O <=> Glutathione + Sulfite (R08678, EC 1.13.11.18). Catalysed by sulfur dioxygenase: 126985290.
  Methanethiol => Hydrogen sulfide. Methanethiol + Oxygen + H2O <=> Hydrogen sulfide + Formaldehyde + Hydrogen peroxide (R01851, EC 1.8.3.4). Catalysed by methanethiol oxidase: 127004483.
